Organism: Zea mays
Source: MapMan bin assignment (MapMan store resource 537)

Genes assigned to this bin (6):
- LOC100192107 (DUF1692 domain, endoplasmic reticulum vescicle transporter protein)
- LOC100193691 (DUF1692 domain, endoplasmic reticulum vescicle transporter protein)
- LOC100273285 (uncharacterized LOC100273285)
- LOC100278902 (uncharacterized LOC100278902)
- LOC100282412 (uncharacterized LOC100282412)
- LOC103643067 (endoplasmic reticulum-Golgi intermediate compartment protein 3)

MapMan bin: Vesicle trafficking > retrograde trafficking > protein cargo receptor activities > cargo receptor (ERV-A)
Identifier: 22.2.2.1
Parent bin: Vesicle trafficking > retrograde trafficking > protein cargo receptor activities
